Tryptophan metabolism - Parabacteroides goldsteinii
KEGG pathway pgol00380
Organism: Parabacteroides goldsteinii (Prokaryotes > Bacteria > Bacteroidota > Parabacteroides)
Genes are placed on KEGG's reference pathway by orthology. The organism may not use every step.
Class: Metabolism > Amino acid metabolism

## Reactions
- 3-Hydroxyanthranilate => Cinnavalininate. 2 3-Hydroxyanthranilate + 4 Oxygen <=> Cinnavalininate + 2 Superoxide + 2 Hydrogen peroxide + 2 H+ (R02670, EC 1.11.1.6). Catalysed by catalase: K6V26_10810.
- 2-Oxoadipate => Glutaryl-CoA. 2-Oxoadipate + CoA + NAD+ <=> Glutaryl-CoA + CO2 + NADH + H+ (R01933, EC 1.2.1.-). Catalysed by dihydrolipoyl dehydrogenase: lpdA (K6V26_08115), lpdA (K6V26_22775); 2-oxoglutarate dehydrogenase E2 component (dihydrolipoamide succinyltransferase): K6V26_08105.
